One subsystem of Alcaligenes sp. CHO6 (Dengtongchu/Genome-metabolic-model), a genome-scale metabolic model of Alcaligenes sp. CHO6: 137 reactions and 9 genes.
The model file names no subsystems; reactions are grouped by the subsystem or pathway that their identifiers have in BiGG, VMH, KEGG or MetaCyc, so a group may be only a fragment of its pathway.

1. 3R 3 Hydroxypentanoyl CoA reductase
   3-Hydroxypentoyl-CoA + Nicotinamide adenine dinucleotide phosphate => 3 Oxopentanoyl CoA + H+ + Nicotinamide adenine dinucleotide phosphate - reduced  (cytosol)
   Genes: WP_131071092.1

2. 3 Oxopentanoyl CoA thiolase
   3 Oxopentanoyl CoA + Coenzyme A => Acetyl-CoA + Propanoyl-CoA  (cytosol)

3. Fatty acid synthase  n C80   lumped reaction, EC 2.3.1.85
   Acetyl-CoA + 8 H+ + 3 Malonyl CoA + 6 Nicotinamide adenine dinucleotide phosphate - reduced => 3 CO2 + 4 Coenzyme A + 2 H2O + 6 Nicotinamide adenine dinucleotide phosphate + Octanoate (n-C8:0)  (cytosol)
   Genes: WP_336579806.1

4. Fatty acid synthase  n C100, EC 2.3.1.85
   3 H+ + Malonyl CoA + 2 Nicotinamide adenine dinucleotide phosphate - reduced + Octanoate (n-C8:0) => CO2 + Coenzyme A + Decanoate (n-C10:0) + H2O + 2 Nicotinamide adenine dinucleotide phosphate  (cytosol)
   Genes: WP_336579806.1

5. Fatty acid synthase  n C120, EC 2.3.1.85
   Decanoate (n-C10:0) + 3 H+ + Malonyl CoA + 2 Nicotinamide adenine dinucleotide phosphate - reduced => CO2 + Coenzyme A + Dodecanoate (n-C12:0) + H2O + 2 Nicotinamide adenine dinucleotide phosphate  (cytosol)
   Genes: WP_336579806.1

6. Fatty acid synthase  n C140, EC 2.3.1.85
   Dodecanoate (n-C12:0) + 3 H+ + Malonyl CoA + 2 Nicotinamide adenine dinucleotide phosphate - reduced => CO2 + Coenzyme A + H2O + 2 Nicotinamide adenine dinucleotide phosphate + Tetradecanoate (n-C14:0)  (cytosol)
   Genes: WP_336579806.1

7. Fatty acid synthase  n C160, EC 2.3.1.85
   3 H+ + Malonyl CoA + 2 Nicotinamide adenine dinucleotide phosphate - reduced + Tetradecanoate (n-C14:0) => CO2 + Coenzyme A + H2O + Hexadecanoate (n-C16:0) + 2 Nicotinamide adenine dinucleotide phosphate  (cytosol)
   Genes: WP_336579806.1

8. Fatty acid synthase  n C180, EC 2.3.1.85
   3 H+ + Hexadecanoate (n-C16:0) + Malonyl CoA + 2 Nicotinamide adenine dinucleotide phosphate - reduced => CO2 + Coenzyme A + H2O + 2 Nicotinamide adenine dinucleotide phosphate + Octadecanoate (n-C18:0)  (cytosol)
   Genes: WP_336579806.1

9. Fatty acid synthase  n C181
   4 H+ + Hexadecanoate (n-C16:0) + Malonyl CoA + 3 Nicotinamide adenine dinucleotide phosphate - reduced + O2 => CO2 + Coenzyme A + 3 H2O + 3 Nicotinamide adenine dinucleotide phosphate + Octadecenoate (n-C18:1)  (cytosol)
   Genes: WP_336579806.1

10. Fatty acid synthase  n C161
   4 H+ + Malonyl CoA + 3 Nicotinamide adenine dinucleotide phosphate - reduced + O2 + Tetradecanoate (n-C14:0) => CO2 + Coenzyme A + 3 H2O + Hexadecenoate (n-C16:1) + 3 Nicotinamide adenine dinucleotide phosphate  (cytosol)
   Genes: WP_336579806.1

11. Long-Chain-Fatty-Acid Coenzyme A Ligase
   ATP + Coenzyme A + Dodecanoate (n-C12:0) => AMP + Dodecanoyl-CoA (n-C12:0CoA) + Diphosphate  (cytosol)
   Genes: WP_336580015.1

12. Stearoyl CoA desaturase  n C180CoA   n C181CoA, EC 1.14.19.1
   H+ + Nicotinamide adenine dinucleotide phosphate - reduced + O2 + Stearoyl-CoA (n-C18:0CoA) => 2 H2O + Nicotinamide adenine dinucleotide phosphate + Octadecenoyl-CoA (n-C18:1CoA)  (cytosol)

13. Acyl CoA dehydrogenase  acyl CoA dehydrogenase  oleicyl CoA   C181d9
   Flavin adenine dinucleotide oxidized + Octadecenoyl-CoA (n-C18:1CoA) <=> Flavin adenine dinucleotide reduced + Trans cis octadeca 2 9 dienoyl CoA  (cytosol)
   Genes: WP_003802996.1

14. 3 hydroxyacyl CoA dehydratase  3 hydroxy  9Z  octadecenyl CoA
   S 3 hydroxy 9Z octadecenyl CoA <=> H2O + Trans cis octadeca 2 9 dienoyl CoA  (cytosol)
   Genes: WP_003804995.1 or WP_131071092.1

15. 3 hydroxyacyl CoA dehydratase  3 hydroxy  11Z  octadecenyl CoA
   3 hydroxy 11Z octadecenyl CoA <=> H2O + Trans cis octadeca 2 11 dienoyl CoA  (cytosol)
   Genes: WP_003804995.1 or WP_131071092.1

16. Acyl CoA dehydrogenase  vaccenyl CoA
   Flavin adenine dinucleotide oxidized + Vaccenyl coenzyme A <=> Flavin adenine dinucleotide reduced + Trans cis octadeca 2 11 dienoyl CoA  (cytosol)
   Genes: WP_003802996.1

17. 3 hydroxyacyl CoA dehydratase  3 hydroxy  9Z  hexadecenyl CoA
   S 3 hydroxy 9Z hexadecenyl CoA <=> H2O + (E)-hexadec-2-enoyl-CoA  (cytosol)
   Genes: WP_003804995.1 or WP_131071092.1

18. Acyl CoA dehydrogenase  cis hexadec 9 enoyl CoA
   Flavin adenine dinucleotide oxidized + Hexadecenoyl-CoA (n-C16:1CoA) <=> Flavin adenine dinucleotide reduced + (E)-hexadec-2-enoyl-CoA  (cytosol)
   Genes: WP_003802996.1

19. 3 hydroxyacyl CoA dehydratase  3 hydroxy  7Z  tetradecenyl CoA
   S 3 hydroxy 7Z tetradecenyl CoA <=> H2O + Trans cis tetradeca 2 7 dienoyl CoA  (cytosol)
   Genes: WP_003804995.1 or WP_131071092.1

20. Acyl CoA dehydrogenase  cis tetradec 7 enoyl CoA
   Flavin adenine dinucleotide oxidized + Tetradecenoyl-CoA (n-C14:1CoA) <=> Flavin adenine dinucleotide reduced + Trans cis tetradeca 2 7 dienoyl CoA  (cytosol)
   Genes: WP_003802996.1

21. 3 hydroxyacyl CoA dehydratase  3 hydroxy  5Z  dodedecenyl CoA
   S 3 hydroxy 5Z dodedecenyl CoA <=> Trans cis dodedeca 2 5 dienoyl CoA + H2O  (cytosol)
   Genes: WP_003804995.1 or WP_131071092.1

22. Acyl CoA dehydrogenase  cis dodedec 5 enoyl CoA  C121d5
   Cis dodedec 5 enoyl CoA + Flavin adenine dinucleotide oxidized + H+ <=> Trans cis dodedeca 2 5 dienoyl CoA + Flavin adenine dinucleotide reduced  (cytosol)
   Genes: WP_003802996.1

23. 3 hydroxyacyl CoA dehydratase  3 hydroxy  7Z  hexadecenyl CoA
   S 3 hydroxy 7Z hexadecenyl CoA <=> H2O + Trans cis hexadeca 2 7 dienoyl CoA  (cytosol)
   Genes: WP_003804995.1 or WP_131071092.1

24. Acyl CoA dehydrogenase  cis hexadec 7 enoyl CoA
   Flavin adenine dinucleotide oxidized + Cis hexadec 7 enoyl CoA <=> Flavin adenine dinucleotide reduced + Trans cis hexadeca 2 7 dienoyl CoA  (cytosol)
   Genes: WP_003802996.1

25. 3 hydroxyacyl CoA dehydratase  3 hydroxy  5Z  tetradecenyl CoA
   3-hydroxy-(5Z)-dodecenoyl-CoA <=> H2O + Trans cis tetradeca 2 5 dienoyl CoA  (cytosol)
   Genes: WP_003804995.1 or WP_131071092.1

26. Acyl CoA dehydrogenase  cis tetradec 5 enoyl CoA
   Flavin adenine dinucleotide oxidized + Cis tetradec 5 enoyl CoATetradecenoyl CoA n C141d5CoA <=> Flavin adenine dinucleotide reduced + Trans cis tetradeca 2 5 dienoyl CoA  (cytosol)
   Genes: WP_003802996.1

27. 3 hydroxyacyl CoA dehydratase  3 hydroxy  6Z  octadecenyl CoA
   S 3 hydroxy 6Z octadecenyl CoA <=> H2O + Trans cis octadeca 2 6 dienoyl CoA  (cytosol)
   Genes: WP_003804995.1 or WP_131071092.1

28. Acyl CoA dehydrogenase  petroselenyl CoA
   Flavin adenine dinucleotide oxidized + Petroselenic coenzyme A + 2 H+ <=> Flavin adenine dinucleotide reduced + Trans cis octadeca 2 6 dienoyl CoA  (cytosol)
   Genes: WP_003802996.1

29. 3 hydroxyacyl CoA dehydratase  3 hydroxy  4Z  hexadecenyl CoA
   S 3 hydroxy 4Z hexadecenyl CoA <=> H2O + Trans cis hexadeca 2 4 dienoyl CoA  (cytosol)
   Genes: WP_003804995.1 or WP_131071092.1

30. Acyl CoA dehydrogenase  cis hexadec 4 enoyl CoA
   Flavin adenine dinucleotide oxidized + Cis hexadec 4 enoyl CoA + H+ <=> Flavin adenine dinucleotide reduced + Trans cis hexadeca 2 4 dienoyl CoA  (cytosol)
   Genes: WP_003802996.1

31. 3 hydroxyacyl CoA dehydratase  3 hydroxy  9Z 12Z  octadec dienyl CoA
   S 3 hydroxy 9Z 12Z octadecedienyl CoA <=> H2O + Trans cis cis octadeca 2 9 12 trienoyl CoA  (cytosol)
   Genes: WP_003804995.1 or WP_131071092.1

32. Acyl CoA dehydrogenase  linoleic coenzyme A
   Flavin adenine dinucleotide oxidized + Linoleic coenzyme A <=> Flavin adenine dinucleotide reduced + Trans cis cis octadeca 2 9 12 trienoyl CoA + 2 H+  (cytosol)
   Genes: WP_003802996.1

33. 3 hydroxyacyl CoA dehydratase  3 hydroxy  7Z 10Z  hexadec dienyl CoA
   3-hydroxy-(7Z,10Z)-hexadecadienoyl-CoA <=> H2O + Trans cis cis hexadeca 2 7 10 trienoyl CoA  (cytosol)
   Genes: WP_003804995.1 or WP_131071092.1

34. Acyl CoA dehydrogenase  cis cis hexadec 7 10 dienoyl CoA
   Flavin adenine dinucleotide oxidized + Cis cis hexadec 7 10 dienoyl CoA <=> Flavin adenine dinucleotide reduced + Trans cis cis hexadeca 2 7 10 trienoyl CoA  (cytosol)
   Genes: WP_003802996.1

35. 3 hydroxyacyl CoA dehydratase  3 hydroxy  5Z 8Z  tetradec dienyl CoA
   S 3 hydroxy 5Z 8Z tetradecedienyl CoA <=> H2O + Trans cis cis tetradec 2 5 8 trienoyl CoA  (cytosol)
   Genes: WP_003804995.1 or WP_131071092.1

36. Acyl CoA dehydrogenase  cis cis tetradec 5 8 dienoyl CoA
   Flavin adenine dinucleotide oxidized + Cis cis tetradec 5 8 dienoyl CoA <=> Flavin adenine dinucleotide reduced + Trans cis cis tetradec 2 5 8 trienoyl CoA  (cytosol)
   Genes: WP_003802996.1

37. 3 hydroxyacyl CoA dehydratase  3 hydroxy  6Z  dodedecenyl CoA
   S 3 hydroxy 6Z dodedecenyl CoA <=> Trans cis dodedec 2 6 dienoyl CoA + H2O  (cytosol)
   Genes: WP_003804995.1 or WP_131071092.1

38. 3 hydroxyacyl CoA dehydratase  3 hydroxy  4Z  decenyl CoA
   3 Hydroxy 4Z decenoyl CoA <=> 2 trans 4 cis decadienoyl CoA + H2O  (cytosol)
   Genes: WP_003804995.1 or WP_131071092.1

39. 2 4 dienoyl CoA reductase
   2 trans 4 cis decadienoyl CoA + H+ + Nicotinamide adenine dinucleotide phosphate - reduced => Trans-Dec-2-enoyl-CoA + Nicotinamide adenine dinucleotide phosphate  (cytosol)

40. Acyl CoA dehydrogenase  4 cis decenoyl CoA
   4 cis decenoyl CoA + Flavin adenine dinucleotide oxidized + 2 H+ <=> 2 trans 4 cis decadienoyl CoA + Flavin adenine dinucleotide reduced  (cytosol)
   Genes: WP_003802996.1

41. Fatty acid  CoA ligase  tetradecenoate, EC 6.2.1.3
   ATP + Coenzyme A + Tetradecenoate (n-C14:1) => AMP + Diphosphate + Tetradecenoyl-CoA (n-C14:1CoA)  (cytosol)
   Genes: WP_336580015.1

42. Fatty acid CoA ligase  octadecenoate transport via vectoral Co A coupling
   ATP [cytosol] + Coenzyme A [cytosol] + H+ [periplasm] + Vaccenic acid [periplasm] => AMP [cytosol] + H+ [cytosol] + Diphosphate [cytosol] + Vaccenyl coenzyme A [cytosol]
   Genes: WP_131071353.1 or WP_336580015.1

43. Palmitoyl Coenzyme A Hydrolase
   H2O + Vaccenyl coenzyme A => Coenzyme A + H+ + Vaccenic acid  (cytosol)

44. Fatty acid CoA ligase  petroselenic acid transport via vectoral Co A coupling
   ATP [cytosol] + Coenzyme A [cytosol] + H+ [periplasm] + Petroselaidic acid [periplasm] => AMP [cytosol] + H+ [cytosol] + Diphosphate [cytosol] + Petroselenic coenzyme A [cytosol]
   Genes: WP_131071353.1 or WP_336580015.1

45. Fatty acid CoA ligase  linoleic acid transport via vectoral Co A coupling
   ATP [cytosol] + Coenzyme A [cytosol] + H+ [periplasm] + Linoleic acid (all cis C18:2) n-6 [periplasm] => AMP [cytosol] + H+ [cytosol] + Linoleic coenzyme A [cytosol] + Diphosphate [cytosol]
   Genes: WP_131071353.1 or WP_336580015.1

46. Linoleoyl-CoA hydrolase (18:2(9Z,12Z)), EC 3.1.2.2
   H2O + Linoleic coenzyme A => Coenzyme A + H+ + Linoleic acid (all cis C18:2) n-6  (cytosol)

47. Fatty acid  CoA ligase  pentanoate
   ATP + Coenzyme A + Pentanoate => AMP + Diphosphate + Pentanoyl-CoA  (cytosol)
   Genes: WP_336580015.1

48. Fatty acid  CoA ligase  hexanoate
   ATP + Coenzyme A + Hexanoate (n-C6:0) => AMP + Hexanoyl-CoA (n-C6:0CoA) + Diphosphate  (cytosol)
   Genes: WP_336580015.1

49. Fatty acid  CoA ligase  heptanoate transport via vectoral Co A coupling
   ATP [cytosol] + Coenzyme A [cytosol] + H+ [periplasm] + Heptanoate [periplasm] => AMP [cytosol] + H+ [cytosol] + Heptanoyl-COA [cytosol] + Diphosphate [cytosol]
   Genes: WP_131071353.1 or WP_336580015.1

50. Acyl CoA dehydrogenase  heptanoyl CoA
   Flavin adenine dinucleotide oxidized + Heptanoyl-COA + 2 H+ <=> Flavin adenine dinucleotide reduced + Hep 2 enoyl CoA  (cytosol)
   Genes: WP_003802996.1

51. 3 hydroxyacyl CoA dehydratase  3 hydroxyheptanoyl CoA
   H2O + Hep 2 enoyl CoA <=> 3 Hydroxyheptanoyl CoA  (cytosol)
   Genes: WP_003804995.1 or WP_131071092.1

52. 3 hydroxyacyl CoA dehydrogenase   3 oxoheptaryl CoA
   3 Hydroxyheptanoyl CoA + Nicotinamide adenine dinucleotide => 3 oxoheptanoyl CoA + H+ + Nicotinamide adenine dinucleotide - reduced  (cytosol)
   Genes: WP_003801508.1 or WP_131071092.1

53. Acetyl CoA C acyltransferase  3 oxoheptaryl CoA
   3 oxoheptanoyl CoA + Coenzyme A => Acetyl-CoA + Pentanoyl-CoA  (cytosol)
   Genes: WP_003800551.1

54. Fatty acid CoA thioesterase  heptanoate
   H2O + Heptanoyl-COA => Coenzyme A + H+ + Heptanoate  (cytosol)

55. Acyl-CoA synthetase (7:0)
   ATP + Coenzyme A + Heptanoate => AMP + Heptanoyl-COA + Diphosphate  (cytosol)
   Genes: WP_336580015.1

56. Fatty acid  CoA ligase  nonanoic acid transport via vectoral Co A coupling
   ATP [cytosol] + Coenzyme A [cytosol] + H+ [periplasm] + Nonanoate [periplasm] => AMP [cytosol] + H+ [cytosol] + Nonanoyl CoA [cytosol] + Diphosphate [cytosol]
   Genes: WP_131071353.1 or WP_336580015.1

57. Acyl CoA dehydrogenase  nonanoyl CoA
   Flavin adenine dinucleotide oxidized + Nonanoyl CoA <=> Flavin adenine dinucleotide reduced + Nona 2 enoyl CoA + 2 H+  (cytosol)
   Genes: WP_003802996.1

58. 3 hydroxyacyl CoA dehydratase  3 hydroxynonanoyl CoA
   H2O + Nona 2 enoyl CoA <=> 3 Hydroxynonanoyl CoA  (cytosol)
   Genes: WP_003804995.1 or WP_131071092.1

59. 3 hydroxyacyl CoA dehydrogenase  3 oxononaryl CoA
   3 Hydroxynonanoyl CoA + Nicotinamide adenine dinucleotide => 3 Oxononanoyl CoA + H+ + Nicotinamide adenine dinucleotide - reduced  (cytosol)
   Genes: WP_003801508.1 or WP_131071092.1

60. Acetyl CoA C acyltransferase  3 oxononaryl CoA
   3 Oxononanoyl CoA + Coenzyme A => Acetyl-CoA + Heptanoyl-COA  (cytosol)
   Genes: WP_003800551.1

61. Fatty acid CoA thioesterase  nonanoate
   H2O + Nonanoyl CoA => Coenzyme A + H+ + Nonanoate  (cytosol)

62. Fatty acid  CoA ligase  nonanoic acid
   ATP + Coenzyme A + Nonanoate => AMP + Nonanoyl CoA + Diphosphate  (cytosol)
   Genes: WP_336580015.1

63. Fatty acid  CoA ligase  Phenyl decanoate transport via vectoral Co A coupling
   ATP [cytosol] + Coenzyme A [cytosol] + H+ [periplasm] + 10 Phenyldecanoic acid [periplasm] => AMP [cytosol] + H+ [cytosol] + Phenyl Decanoyl CoA Phe C100CoA [cytosol] + Diphosphate [cytosol]
   Genes: WP_131071353.1 or WP_336580015.1

64. Acyl CoA dehydrogenase  Phenyldecanoyl CoA
   Flavin adenine dinucleotide oxidized + Phenyl Decanoyl CoA Phe C100CoA + 2 H+ <=> Flavin adenine dinucleotide reduced + Phenyl deca 2 enoyl CoA  (cytosol)
   Genes: WP_003799168.1 or WP_003802996.1

65. 3 hydroxyacyl CoA dehydratase  3 hydroxyphenyldecanoyl CoA
   H2O + Phenyl deca 2 enoyl CoA <=> 3 Hydroxyphenyldecanoyl CoA  (cytosol)
   Genes: WP_003804995.1 or WP_131071092.1

66. 3 hydroxyacyl CoA dehydrogenase  3 oxophenydecanoyl CoA
   3 Hydroxyphenyldecanoyl CoA + Nicotinamide adenine dinucleotide => 3 Oxophenyldecanoyl CoA + H+ + Nicotinamide adenine dinucleotide - reduced  (cytosol)
   Genes: WP_131071092.1

67. Acetyl CoA C acyltransferase  3 oxophenyldecanoyl CoA
   3 Oxophenyldecanoyl CoA + Coenzyme A => Acetyl-CoA + Phenyl Octanoyl CoA Phe C80CoA  (cytosol)

68. Acyl CoA dehydrogenase  Phenyloctanoyl CoA
   Flavin adenine dinucleotide oxidized + Phenyl Octanoyl CoA Phe C80CoA + 2 H+ <=> Flavin adenine dinucleotide reduced + Phenyl octa 2 enoyl CoA  (cytosol)
   Genes: WP_003799168.1 or WP_003802996.1

69. 3 hydroxyacyl CoA dehydratase  3 hydroxyphenyloctanoyl CoA
   H2O + Phenyl octa 2 enoyl CoA <=> 3 Hydroxyphenyloctanoyl CoA  (cytosol)
   Genes: WP_003804995.1 or WP_131071092.1

70. 3 hydroxyacyl CoA dehydrogenase  3 oxophenyoctanoyl CoA
   3 Hydroxyphenyloctanoyl CoA + Nicotinamide adenine dinucleotide => 3 Oxophenyloctanoyl CoA + H+ + Nicotinamide adenine dinucleotide - reduced  (cytosol)
   Genes: WP_131071092.1

71. Acetyl CoA C acyltransferase  3 oxophenyloctanoyl CoA
   3 Oxophenyloctanoyl CoA + Coenzyme A => Acetyl-CoA + Phenyl Hexanoyl CoA Phe C160CoA  (cytosol)

72. Acyl CoA dehydrogenase  Phenylhexanoyl CoA
   Flavin adenine dinucleotide oxidized + Phenyl Hexanoyl CoA Phe C160CoA + 2 H+ <=> Flavin adenine dinucleotide reduced + Phenyl hexa 2 enoyl CoA  (cytosol)
   Genes: WP_003799168.1 or WP_003802996.1

73. 3 hydroxyacyl CoA dehydratase  3 hydroxyphenylhexanoyl CoA
   H2O + Phenyl hexa 2 enoyl CoA <=> 3 Hydroxyphenylhexanoyl CoA  (cytosol)
   Genes: WP_003804995.1 or WP_131071092.1

74. 3 hydroxyacyl CoA dehydrogenase  3 oxophenyhexanoyl CoA
   3 Hydroxyphenylhexanoyl CoA + Nicotinamide adenine dinucleotide => 3 Oxophenylhexanoyl CoA + H+ + Nicotinamide adenine dinucleotide - reduced  (cytosol)
   Genes: WP_131071092.1

75. Acetyl CoA C acyltransferase  3 oxophenylhexanoyl CoA
   3 Oxophenylhexanoyl CoA + Coenzyme A => Acetyl-CoA + 4 Phenyl butyryl CoA Phe C4CoA  (cytosol)

76. Acyl CoA dehydrogenase  Phenylbutyryl CoA
   Flavin adenine dinucleotide oxidized + 4 Phenyl butyryl CoA Phe C4CoA + 2 H+ <=> Flavin adenine dinucleotide reduced + 4 Phenyl but 2 enoyl CoA  (cytosol)
   Genes: WP_003799168.1 or WP_003802996.1

77. 3 hydroxyacyl CoA dehydratase  3 hydroxyphenylbutyryl CoA
   H2O + 4 Phenyl but 2 enoyl CoA <=> 3 Hydroxyphenylbutanoyl CoA  (cytosol)
   Genes: WP_003804995.1 or WP_131071092.1

78. 3 hydroxyacyl CoA dehydrogenase  3 oxophenybutyryl CoA
   3 Hydroxyphenylbutanoyl CoA + Nicotinamide adenine dinucleotide => 3 Oxophenylbutanoyl CoA + H+ + Nicotinamide adenine dinucleotide - reduced  (cytosol)
   Genes: WP_131071092.1

79. Acetyl CoA C acyltransferase  3 oxophenylbutyryl CoA
   3 Oxophenylbutanoyl CoA + Coenzyme A => Acetyl-CoA + Phenylacetyl-CoA  (cytosol)

80. Fatty acid  CoA ligase  Phenyl pentanoate transport via vectoral Co A coupling
   ATP [cytosol] + Coenzyme A [cytosol] + H+ [periplasm] + 5 phenylvaleric acid [periplasm] => AMP [cytosol] + H+ [cytosol] + Diphosphate [cytosol] + Phenyl Pentanoyl CoA Phe C50CoA [cytosol]
   Genes: WP_131071353.1 or WP_336580015.1

81. Acyl CoA dehydrogenase  Phenylpentanoyl CoA
   Flavin adenine dinucleotide oxidized + Phenyl Pentanoyl CoA Phe C50CoA + 2 H+ <=> Flavin adenine dinucleotide reduced + Phenyl pent 2 enoyl CoA  (cytosol)
   Genes: WP_003799168.1 or WP_003802996.1

82. 3 hydroxyacyl CoA dehydratase  3 hydroxyphenylpentanoyl CoA
   H2O + Phenyl pent 2 enoyl CoA <=> 3 Hydroxyphenylpentanoyl CoA  (cytosol)
   Genes: WP_003804995.1 or WP_131071092.1

83. 3 hydroxyacyl CoA dehydrogenase  3 oxophenypentanoyl CoA
   3 Hydroxyphenylpentanoyl CoA + Nicotinamide adenine dinucleotide => 3 Oxophenylpentanoyl CoA + H+ + Nicotinamide adenine dinucleotide - reduced  (cytosol)
   Genes: WP_131071092.1

84. Acetyl CoA C acyltransferase  3 oxophenylpentaoyl CoA
   3 Oxophenylpentanoyl CoA + Coenzyme A => Acetyl-CoA + 3 Phenyl propionyl CoA Phe C30 CoA  (cytosol)

85. Acyl CoA dehydrogenase  Phenylpropionyl CoA
   Flavin adenine dinucleotide oxidized + 3 Phenyl propionyl CoA Phe C30 CoA + 2 H+ <=> Cinnamoyl CoA + Flavin adenine dinucleotide reduced  (cytosol)
   Genes: WP_003799168.1 or WP_003802996.1

86. Cinnamoyl CoA Hydrolase
   Cinnamoyl CoA + H2O => Trans-Cinnamate + Coenzyme A + H+  (cytosol)

87. Fatty acid  CoA ligase  Phenyl hexanoate transport via vectoral Co A coupling
   ATP [cytosol] + Coenzyme A [cytosol] + H+ [periplasm] + 6 Phenylhexanoic acid [periplasm] => AMP [cytosol] + H+ [cytosol] + Phenyl Hexanoyl CoA Phe C160CoA [cytosol] + Diphosphate [cytosol]
   Genes: WP_131071353.1 or WP_336580015.1

88. Fatty acid  CoA ligase  Phenyl heptanoate transport via vectoral Co A coupling
   ATP [cytosol] + Coenzyme A [cytosol] + H+ [periplasm] + 7 Phenylheptanoic acid [periplasm] => AMP [cytosol] + H+ [cytosol] + Phenyl Heptanoyl CoA Phe C70CoA [cytosol] + Diphosphate [cytosol]
   Genes: WP_131071353.1 or WP_336580015.1

89. Acyl CoA dehydrogenase  Phenylheptanoyl CoA
   Flavin adenine dinucleotide oxidized + Phenyl Heptanoyl CoA Phe C70CoA + 2 H+ <=> Flavin adenine dinucleotide reduced + Phenyl hepta 2 enoyl CoA  (cytosol)
   Genes: WP_003799168.1 or WP_003802996.1

90. 3 hydroxyacyl CoA dehydratase  3 hydroxyphenylheptanoyl CoA
   H2O + Phenyl hepta 2 enoyl CoA <=> 3 Hydroxyphenylheptanoyl CoA  (cytosol)
   Genes: WP_003804995.1 or WP_131071092.1

91. 3 hydroxyacyl CoA dehydrogenase  3 oxophenyheptanoyl CoA
   3 Hydroxyphenylheptanoyl CoA + Nicotinamide adenine dinucleotide => 3 Oxophenylheptanoyl CoA + H+ + Nicotinamide adenine dinucleotide - reduced  (cytosol)
   Genes: WP_131071092.1

92. Acetyl CoA C acyltransferase  3 oxophenylheptanoyl CoA
   3 Oxophenylheptanoyl CoA + Coenzyme A => Acetyl-CoA + Phenyl Pentanoyl CoA Phe C50CoA  (cytosol)

93. Fatty acid  CoA ligase  Phenyl octanoate transport via vectoral Co A coupling
   ATP [cytosol] + Coenzyme A [cytosol] + H+ [periplasm] + 8 Phenyloctanoic acid [periplasm] => AMP [cytosol] + H+ [cytosol] + Phenyl Octanoyl CoA Phe C80CoA [cytosol] + Diphosphate [cytosol]
   Genes: WP_131071353.1 or WP_336580015.1

94. Fatty acid  CoA ligase  Phenyl nonanoate transport via vectoral Co A coupling
   ATP [cytosol] + Coenzyme A [cytosol] + H+ [periplasm] + 9 Phenylnonanoic acid [periplasm] => AMP [cytosol] + H+ [cytosol] + Phenyl nonanoyl CoA Phe C90CoA [cytosol] + Diphosphate [cytosol]
   Genes: WP_131071353.1 or WP_336580015.1

95. Acyl CoA dehydrogenase  Phenylnonanoyl CoA
   Flavin adenine dinucleotide oxidized + Phenyl nonanoyl CoA Phe C90CoA + 2 H+ <=> Flavin adenine dinucleotide reduced + Phenyl nona 2 enoyl CoA  (cytosol)
   Genes: WP_003799168.1 or WP_003802996.1

96. 3 hydroxyacyl CoA dehydratase  3 hydroxyphenylnonanoyl CoA
   H2O + Phenyl nona 2 enoyl CoA <=> 3 Hydroxyphenylnonanoyl CoA  (cytosol)
   Genes: WP_003804995.1 or WP_131071092.1

97. 3 hydroxyacyl CoA dehydrogenase  3 oxophenynonanoyl CoA
   3 Hydroxyphenylnonanoyl CoA + Nicotinamide adenine dinucleotide => 3 Oxophenylnonanoyl CoA + H+ + Nicotinamide adenine dinucleotide - reduced  (cytosol)
   Genes: WP_131071092.1

98. Acetyl CoA C acyltransferase  3 oxophenylnonanoyl CoA
   3 Oxophenylnonanoyl CoA + Coenzyme A => Acetyl-CoA + Phenyl Heptanoyl CoA Phe C70CoA  (cytosol)

99. Fatty acid  CoA ligase  6 acetylthiohexanoate transport via vectoral Co A coupling
   6 acetylthiohexanoic acid [periplasm] + ATP [cytosol] + Coenzyme A [cytosol] + H+ [periplasm] => 6 Acetylthiohexanoyl CoA [cytosol] + AMP [cytosol] + H+ [cytosol] + Diphosphate [cytosol]
   Genes: WP_131071353.1 or WP_336580015.1

100. Acyl CoA dehydrogenase  6 acetylthiohexanoyl CoA
   6 Acetylthiohexanoyl CoA + Flavin adenine dinucleotide oxidized + 2 H+ <=> 6 acetylthiohex 2 enoyl CoA + Flavin adenine dinucleotide reduced  (cytosol)
   Genes: WP_003802996.1

101. 3 hydroxyacyl CoA dehydratase  3 hydroxy 6 acetylthiohexanoyl CoA
   6 acetylthiohex 2 enoyl CoA + H2O <=> 3 Hydroxy 6 acetylthiohexanoyl CoA  (cytosol)
   Genes: WP_003804995.1 or WP_131071092.1

102. 3 hydroxyacyl CoA dehydrogenase  3 oxo 6acetylthiohexanoyl CoA
   3 Hydroxy 6 acetylthiohexanoyl CoA + Nicotinamide adenine dinucleotide => 3 Oxo 6 acetylthiohexanoyl CoA + H+ + Nicotinamide adenine dinucleotide - reduced  (cytosol)
   Genes: WP_003801508.1 or WP_131071092.1

103. Acetyl CoA C acyltransferase  3 oxo 6 acetylthiohexanoyl CoA
   3 Oxo 6 acetylthiohexanoyl CoA + Coenzyme A => 4 Acetylthiobutanoyl CoA + Acetyl-CoA  (cytosol)
   Genes: WP_003800551.1

104. Acyl CoA dehydrogenase  4 acetylthiobutanoyl CoA
   4 Acetylthiobutanoyl CoA + Flavin adenine dinucleotide oxidized + 2 H+ <=> 4 acetylthiobut 2 enoyl CoA + Flavin adenine dinucleotide reduced  (cytosol)
   Genes: WP_003802996.1

105. 3 hydroxyacyl CoA dehydratase  3 hydroxy 4 acetylthiobutanoyl CoA
   4 acetylthiobut 2 enoyl CoA + H2O <=> 3 Hydroxy 4 acetylthiobutanyl CoA  (cytosol)
   Genes: WP_003804995.1 or WP_131071092.1

106. 3 hydroxyacyl CoA dehydrogenase  3 oxo  11Z  octadecenyl CoA
   3 hydroxy 11Z octadecenyl CoA + Nicotinamide adenine dinucleotide => 3 oxo 11Z octadecenyl CoA + H+ + Nicotinamide adenine dinucleotide - reduced  (cytosol)
   Genes: WP_003801508.1 or WP_131071092.1

107. Acetyl CoA C acyltransferase  cis hexadec 9 enoyl CoA
   3 oxo 11Z octadecenyl CoA + Coenzyme A => Acetyl-CoA + Hexadecenoyl-CoA (n-C16:1CoA)  (cytosol)
   Genes: WP_003800551.1

108. 3 hydroxyacyl CoA dehydrogenase  3 oxo  9Z  hexadecenyl CoA
   S 3 hydroxy 9Z hexadecenyl CoA + Nicotinamide adenine dinucleotide => 3 oxo 9Z hexadecenyl CoA + H+ + Nicotinamide adenine dinucleotide - reduced  (cytosol)
   Genes: WP_003801508.1 or WP_131071092.1

109. Acetyl CoA C acyltransferase  cis tetradec 7 enoyl CoA
   3 oxo 9Z hexadecenyl CoA + Coenzyme A => Acetyl-CoA + Tetradecenoyl-CoA (n-C14:1CoA)  (cytosol)
   Genes: WP_003800551.1

110. 3 hydroxyacyl CoA dehydrogenase  3 oxo  7Z  tetradecenyl CoA
   S 3 hydroxy 7Z tetradecenyl CoA + Nicotinamide adenine dinucleotide => 3 oxo 7Z tetradecenyl CoA + H+ + Nicotinamide adenine dinucleotide - reduced  (cytosol)
   Genes: WP_003801508.1 or WP_131071092.1

111. Acetyl CoA C acyltransferase  cis dodedec 5 enoyl CoA  C121d5
   3 oxo 7Z tetradecenyl CoA + Coenzyme A => Acetyl-CoA + Cis dodedec 5 enoyl CoA  (cytosol)
   Genes: WP_003800551.1

112. 3 hydroxyacyl CoA dehydrogenase  3 oxo  5Z  dodedecenyl CoA
   S 3 hydroxy 5Z dodedecenyl CoA + Nicotinamide adenine dinucleotide => 3 oxo 5Z dodedecenyl CoA + H+ + Nicotinamide adenine dinucleotide - reduced  (cytosol)
   Genes: WP_003801508.1 or WP_131071092.1

113. Acetyl CoA C acyltransferase  cis dec 3 enoyl CoA  C101d3
   3 oxo 5Z dodedecenyl CoA + Coenzyme A => Acetyl-CoA + 1-decanoyl-CoA  (cytosol)
   Genes: WP_003800551.1

114. Decenyl coa cis trans isomerization  cis dec 3 enoyl CoA
   1-decanoyl-CoA => Trans-Dec-2-enoyl-CoA + H+  (cytosol)
   Genes: WP_131071092.1

115. 3 hydroxyacyl CoA dehydrogenase  3 oxo  9Z  octadecenyl CoA
   S 3 hydroxy 9Z octadecenyl CoA + Nicotinamide adenine dinucleotide => 3 oxo 9Z octadecenyl CoA + H+ + Nicotinamide adenine dinucleotide - reduced  (cytosol)
   Genes: WP_003801508.1 or WP_131071092.1

116. Acetyl CoA C acyltransferase  cis hexadec 7 enoyl CoA
   3 oxo 9Z octadecenyl CoA + Coenzyme A => Acetyl-CoA + Cis hexadec 7 enoyl CoA  (cytosol)
   Genes: WP_003800551.1

117. 3 hydroxyacyl CoA dehydrogenase  3 oxo  7Z  hexadecenyl CoA
   S 3 hydroxy 7Z hexadecenyl CoA + Nicotinamide adenine dinucleotide => 3 oxo 7Z hexadecenyl CoA + H+ + Nicotinamide adenine dinucleotide - reduced  (cytosol)
   Genes: WP_003801508.1 or WP_131071092.1

118. Acetyl CoA C acyltransferase  cis tetradec 5 enoyl CoA
   3 oxo 7Z hexadecenyl CoA + Coenzyme A => Acetyl-CoA + Cis tetradec 5 enoyl CoATetradecenoyl CoA n C141d5CoA  (cytosol)
   Genes: WP_003800551.1

119. 3 hydroxyacyl CoA dehydrogenase  3 oxo  5Z  tetradecenyl CoA
   3-hydroxy-(5Z)-dodecenoyl-CoA + Nicotinamide adenine dinucleotide => 3 oxo 5Z tetradecenyl CoA + H+ + Nicotinamide adenine dinucleotide - reduced  (cytosol)
   Genes: WP_003801508.1 or WP_131071092.1

120. Acetyl CoA C acyltransferase  cis dodedec 3 enoyl CoA  C121d3
   3 oxo 5Z tetradecenyl CoA + Coenzyme A => Acetyl-CoA + Cis dodedec 3 enoyl CoAdodedecenoyl CoA n C121d3CoA  (cytosol)
   Genes: WP_003800551.1

121. Dodecenyl coa cis trans isomerization  cis dodec 3 enoyl CoA
   Cis dodedec 3 enoyl CoAdodedecenoyl CoA n C121d3CoA => Trans-Dodec-2-enoyl-CoA  (cytosol)
   Genes: WP_131071092.1

122. 3 hydroxyacyl CoA dehydrogenase  3 oxo  6Z  octadecenyl CoA
   S 3 hydroxy 6Z octadecenyl CoA + Nicotinamide adenine dinucleotide => 3 oxo 6Z octadecenyl CoA + H+ + Nicotinamide adenine dinucleotide - reduced  (cytosol)
   Genes: WP_003801508.1 or WP_131071092.1

123. Acetyl CoA C acyltransferase  cis hexadec 4 enoyl CoA
   3 oxo 6Z octadecenyl CoA + Coenzyme A => Acetyl-CoA + Cis hexadec 4 enoyl CoA  (cytosol)
   Genes: WP_003800551.1

124. 3 hydroxyacyl CoA dehydrogenase  3 oxo  4Z  hexadecenyl CoA
   S 3 hydroxy 4Z hexadecenyl CoA + Nicotinamide adenine dinucleotide => 3 oxo 4Z hexadecenyl CoA + H+ + Nicotinamide adenine dinucleotide - reduced  (cytosol)
   Genes: WP_003801508.1 or WP_131071092.1

125. Acetyl CoA C acyltransferase  cis tetradec 2 enoyl CoA
   3 oxo 4Z hexadecenyl CoA + Coenzyme A => Acetyl-CoA + Cis tetradec 2 enoyl CoATetradecenoyl CoA n C141 2Z CoA  (cytosol)
   Genes: WP_003800551.1

126. Cis trans enoyl CoA isomerase  cis tetradec 2 enoyl CoA
   Cis tetradec 2 enoyl CoATetradecenoyl CoA n C141 2Z CoA <=> Trans-Tetradec-2-enoyl-CoA  (cytosol)

127. 3 hydroxyacyl CoA dehydrogenase  3 oxo  9Z 12Z  octadec dienyl CoA
   S 3 hydroxy 9Z 12Z octadecedienyl CoA + Nicotinamide adenine dinucleotide => 3 oxo 9Z 12Z octadec dienyl CoA + H+ + Nicotinamide adenine dinucleotide - reduced  (cytosol)
   Genes: WP_003801508.1 or WP_131071092.1

128. Acetyl CoA C acyltransferase  cis cis hexadec 7 10 dienoyl CoA
   3 oxo 9Z 12Z octadec dienyl CoA + Coenzyme A => Acetyl-CoA + Cis cis hexadec 7 10 dienoyl CoA  (cytosol)
   Genes: WP_003800551.1

129. 3 hydroxyacyl CoA dehydrogenase  3 oxo  7Z 10Z  hexadec dienyl CoA
   3-hydroxy-(7Z,10Z)-hexadecadienoyl-CoA + Nicotinamide adenine dinucleotide => 3-oxo-(7Z,10Z)-hexadecadienoyl-CoA + H+ + Nicotinamide adenine dinucleotide - reduced  (cytosol)
   Genes: WP_003801508.1 or WP_131071092.1

130. Acetyl CoA C acyltransferase  cis cis tetradec 5 8 dienoyl CoA
   3-oxo-(7Z,10Z)-hexadecadienoyl-CoA + Coenzyme A => Acetyl-CoA + Cis cis tetradec 5 8 dienoyl CoA  (cytosol)
   Genes: WP_003800551.1

131. 3 hydroxyacyl CoA dehydrogenase  3 oxo  5Z 8Z  tetradec dienyl CoA
   S 3 hydroxy 5Z 8Z tetradecedienyl CoA + Nicotinamide adenine dinucleotide => 3 oxo 5Z 8Z tetradec dienyl CoA + H+ + Nicotinamide adenine dinucleotide - reduced  (cytosol)
   Genes: WP_003801508.1 or WP_131071092.1

132. Acetyl CoA C acyltransferase  cis cis dodedec 3 6 dienoyl CoA
   3 oxo 5Z 8Z tetradec dienyl CoA + Coenzyme A => Acetyl-CoA + Cis cis dodedec 3 6 dienoyl CoA  (cytosol)
   Genes: WP_003800551.1

133. Cis trans isomerization  cis trans isomerization  3Z 6Z dodec dienoyl CoA
   Cis cis dodedec 3 6 dienoyl CoA => Trans cis dodedec 2 6 dienoyl CoA  (cytosol)
   Genes: WP_131071092.1

134. 3 hydroxyacyl CoA dehydrogenase  3 oxo  6Z  dodedecenyl CoA
   S 3 hydroxy 6Z dodedecenyl CoA + Nicotinamide adenine dinucleotide => 3 oxo 6Z dodedecenyl CoA + H+ + Nicotinamide adenine dinucleotide - reduced  (cytosol)
   Genes: WP_003801508.1 or WP_131071092.1

135. Acetyl CoA C acyltransferase  4 cis decenoyl CoA
   3 oxo 6Z dodedecenyl CoA + Coenzyme A => Acetyl-CoA + 4 cis decenoyl CoA  (cytosol)
   Genes: WP_003800551.1

136. 3 hydroxyacyl CoA dehydrogenase  3 oxo  4Z  decenyl CoA
   3 Hydroxy 4Z decenoyl CoA + Nicotinamide adenine dinucleotide => 3 oxo 4Z decenoyl CoA + H+ + Nicotinamide adenine dinucleotide - reduced  (cytosol)
   Genes: WP_003801508.1 or WP_131071092.1

137. PLCD
   H2O + Phosphatidyl 1D myo inositol => 1,2-Diacyl-sn-glycerol (dihexadecanoyl, n-C16:0) + H+ + 1D-myo-Inositol 1-phosphate  (cytosol)

Subsystem: Fatty Acid Metabolism